Organism: Pseudolabrys taiwanensis. Proteins placed by automatic annotation (unreviewed entries).

Sub-pathway: L-cysteine from L-serine
Step 1 of 2: serine O-acetyltransferase (EC 2.3.1.30). Genes: cysE (DW352_02385, A0A345ZRB9)
  L-serine + acetyl-CoA = O-acetyl-L-serine + CoA [RHEA:24560]

Pathway: L-cysteine biosynthesis (amino-acid biosynthesis) in Pseudolabrys taiwanensis.
